Coenzyme metabolism > tetrahydrofolate metabolism > pterin biosynthesis
Carpinus fangiana, MapMan bin assignment (PLAZA 5.0)

Identifier: 7.5.2
Parent bin: Coenzyme metabolism > tetrahydrofolate metabolism
Child terms with annotated genes: Coenzyme metabolism > tetrahydrofolate metabolism > pterin biosynthesis > GTP-cyclohydrolase (GCH1) (2); Coenzyme metabolism > tetrahydrofolate metabolism > pterin biosynthesis > Nudix-type hydrolase (1)

Coenzyme metabolism > tetrahydrofolate metabolism > pterin biosynthesis > GTP-cyclohydrolase (GCH1) (2):
- Cfa010402
- Cfa023672

Coenzyme metabolism > tetrahydrofolate metabolism > pterin biosynthesis > Nudix-type hydrolase (1):
Cfa008781
